Organism: Ceratophyllum demersum
Source: MapMan bin assignment (PLAZA 5.0)

Sulphurylase (1):
CDE02G3733

Synthase complex (3):
CDE04G1472, CDE06G1918, CDE11G0405

MapMan bin: Coenzyme metabolism > molybdenum cofactor biosynthesis > molybdopterin biosynthesis
Identifier: 7.1.2
Parent bin: Coenzyme metabolism > molybdenum cofactor biosynthesis
Child terms with annotated genes: Coenzyme metabolism > molybdenum cofactor biosynthesis > molybdopterin biosynthesis > sulphurylase (CNX5) (1); Coenzyme metabolism > molybdenum cofactor biosynthesis > molybdopterin biosynthesis > molybdopterin synthase complex (3)
